Proline biosynthesis in Thioalkalivibrio nitratireducens DSM 14787

Genome GCF_000321415.2 (Gammaproteobacteria); 3 of 4 orthologous groups present.

- ProB, Glutamate 5-kinase (COG0263; EC 2.7.2.11): TVNIR_RS00770 (WP_043738977.1, 375 aa)
- ProA, Gamma-glutamyl phosphate reductase (COG0014; EC 1.2.1.41): TVNIR_RS11875 (WP_043740620.1, 412 aa)
- ProC, Pyrroline-5-carboxylate reductase (COG0345; EC 1.5.1.2): TVNIR_RS01385 (WP_015257163.1, 272 aa)
Not found in this genome: OCDMu (COG2423)
